Protein biosynthesis > ribosome biogenesis > rRNA biosynthesis > RNA endonuclease (FCF1)
Trochodendron aralioides, MapMan bin assignment (PLAZA 5.0)

Identifier: 17.1.1.7
Parent bin: Protein biosynthesis > ribosome biogenesis > rRNA biosynthesis

Genes assigned to this bin (2):
- TAR374G1118
- TAR375G0154
